Organism: Saccharomyces cerevisiae S288C

Components:
- SLA1 (Actin cytoskeleton-regulatory complex protein SLA1, UniProt P32790)
- VRP1 (Verprolin, UniProt P37370)
- BBC1 (Myosin tail region-interacting protein MTI1, UniProt P47068)
- LAS17 (Proline-rich protein LAS17, UniProt Q12446)

Evidence: machine learning method evidence used in automatic assertion (ECO:0008004)

Complex: Predicted complex BBC1-LAS17-SLA1-VRP1
Complex Portal accession: CPX-26845